One subsystem of EMBL GEMs Clostridium aminophilum DSM 10710, a genome-scale metabolic model of Clostridium aminophilum DSM 10710: 18 reactions and 26 genes.
The model file names no subsystems; reactions are grouped by the subsystem or pathway that their identifiers have in BiGG, VMH, KEGG or MetaCyc, so a group may be only a fragment of its pathway.

1. Glucose 6 phosphate isomerase, EC 5.3.1.9
   Beta D glucose 6 phosphate <=> D-Fructose 6-phosphate  (cytosol)
   Genes: WP_031472249.1

2. Phosphofructokinase, EC 2.7.1.11
   ATP + D-Fructose 6-phosphate => ADP + D-Fructose 1,6-bisphosphate + H+  (cytosol)
   Genes: WP_031471115.1 or WP_031473720.1

3. Fructose-bisphosphate aldolase, EC 4.1.2.13
   D-Fructose 1,6-bisphosphate <=> Dihydroxyacetone phosphate + Glyceraldehyde 3-phosphate  (cytosol)
   Genes: WP_031471179.1 or WP_031473459.1

4. Triose-phosphate isomerase, EC 5.3.1.1
   Dihydroxyacetone phosphate <=> Glyceraldehyde 3-phosphate  (cytosol)
   Genes: WP_031473003.1

5. Glyceraldehyde-3-phosphate dehydrogenase, EC 1.2.1.59
   Glyceraldehyde 3-phosphate + Nicotinamide adenine dinucleotide + Phosphate <=> 3-Phospho-D-glyceroyl phosphate + H+ + Nicotinamide adenine dinucleotide - reduced  (cytosol)
   Genes: WP_031472999.1

6. Phosphoglycerate kinase, EC 2.7.2.3
   3-Phospho-D-glycerate + ATP <=> 3-Phospho-D-glyceroyl phosphate + ADP  (cytosol)
   Genes: WP_031473001.1

7. Fructose-bisphosphatase, EC 3.1.3.11
   D-Fructose 1,6-bisphosphate + H2O => D-Fructose 6-phosphate + Phosphate  (cytosol)
   Genes: WP_031474607.1

8. Glucose-6-phosphate isomerase, EC 5.3.1.9
   D-Glucose 6-phosphate <=> D-Fructose 6-phosphate  (cytosol)
   Genes: WP_031472249.1

9. Hexokinase (D-glucose:ATP), EC 2.7.1.2
   ATP + D-Glucose => ADP + D-Glucose 6-phosphate + H+  (cytosol)
   Genes: WP_031471692.1 or WP_051684532.1 or WP_051684739.1

10. L-lactate dehydrogenase, EC 1.1.1.27
   L-Lactate + Nicotinamide adenine dinucleotide <=> H+ + Nicotinamide adenine dinucleotide - reduced + Pyruvate  (cytosol)
   Genes: WP_031473483.1 or WP_031473980.1

11. PEPCK re, EC 4.1.1.32
   GTP + Oxaloacetate => CO2 + GDP + Phosphoenolpyruvate  (cytosol)
   Genes: WP_031471842.1

12. Pyruvate kinase, EC 2.7.1.40
   ADP + H+ + Phosphoenolpyruvate => ATP + Pyruvate  (cytosol)
   Genes: WP_075034412.1

13. Phosphoglycerate mutase, EC 5.4.2.12
   D-Glycerate 2-phosphate <=> 3-Phospho-D-glycerate  (cytosol)
   Genes: WP_031473005.1 or WP_031473236.1 or WP_038287423.1 or WP_051684524.1

14. 1,4-alpha-glucan branching enzyme (glycogen -> bglycogen), EC 2.4.1.18
   Glycogen => Branching glycogen  (cytosol)
   Genes: WP_081844102.1

15. Glycogen phosphorylase, EC 2.4.1.1
   Branching glycogen + Phosphate => D-Glucose 1-phosphate  (cytosol)
   Genes: WP_031474621.1

16. Glucose-1-phosphate adenylyltransferase, EC 2.7.7.27
   ATP + D-Glucose 1-phosphate + H+ => ADPglucose + Diphosphate  (cytosol)
   Genes: WP_031473658.1 or WP_031473660.1 or WP_031474379.1

17. Glycogen synthase (ADPGlc), EC 2.4.1.21
   ADPglucose => ADP + Glycogen + H+  (cytosol)
   Genes: WP_031471892.1

18. Glycogen phosphorylase
   Glycogen + Phosphate => D-Glucose 1-phosphate  (cytosol)
   Genes: WP_031474621.1 or WP_081844102.1

Genes: WP_031471179.1, WP_031473459.1, WP_031474607.1, WP_031472249.1, WP_031472999.1, WP_081844102.1, WP_031474621.1, WP_031471892.1, WP_031473658.1, WP_031473660.1, WP_031474379.1, WP_031471692.1, WP_051684532.1, WP_051684739.1, WP_031473483.1, WP_031473980.1, WP_031471842.1, WP_031471115.1, WP_031473720.1, WP_031473001.1, WP_031473005.1, WP_031473236.1, WP_038287423.1, WP_051684524.1, WP_075034412.1, WP_031473003.1

Subsystem: Glycolysis / Gluconeogenesis